# Chromatin organisation > post-translational histone modification > histone acetylation > NuA4 histone acetyltransferase complex > helicase component RVB

Organism: Eucalyptus grandis
Source: MapMan bin assignment (PLAZA 5.0)

Genes assigned to this bin (2):
- LOC104418432 (ruvB-like 2)
- LOC104421323 (ruvB-like protein 1)

Identifier: 12.3.1.1.4
Parent bin: Chromatin organisation > post-translational histone modification > histone acetylation > NuA4 histone acetyltransferase complex
